Formaldehyde assimilation via RuMP pathway in Oceanobacillus iheyensis HTE831

Class: One-carbon metabolism. Proteins placed by automatic annotation (unreviewed entries).

Sub-pathway: D-fructose 6-phosphate from D-ribulose 5-phosphate and formaldehyde
Step 1 of 2: 3-hexulose-6-phosphate synthase (EC 4.1.2.43). Genes: OB2806 (Q8EMN6)
  D-ribulose 5-phosphate + formaldehyde = D-arabino-hex-3-ulose 6-phosphate [RHEA:25201]
